Organism: Homo sapiens

Components:
1. HMMR (Hyaluronan mediated motility receptor, UniProt O75330)
2. KANK1 (KN motif and ankyrin repeat domain-containing protein 1, UniProt Q14678)
3. FAM117B (Protein FAM117B, UniProt Q6P1L5)
4. TLK2 (Serine/threonine-protein kinase tousled-like 2, UniProt Q86UE8)
5. GLCCI1 (Glucocorticoid-induced transcript 1 protein, UniProt Q86VQ1)
6. SECISBP2L (Selenocysteine insertion sequence-binding protein 2-like, UniProt Q93073)
7. SACK1D (Scaffolding CK1 anchoring protein D, UniProt Q9H4H8)

hu.MAP: huMAP3_05467.1
Evidence: machine learning method evidence used in automatic assertion (ECO:0008004)

Complex: Predicted complex FAM117B-GLCCI1-HMMR-KANK1 and others
Complex Portal accession: CPX-23607